MapMan bin: RNA biosynthesis > transcriptional regulation > transcription factor (GeBP)
Species: Magnolia biondii
Database: MapMan bin assignment (PLAZA 5.0)
Identifier: 15.5.28
Parent bin: RNA biosynthesis > transcriptional regulation

Genes assigned to this bin (4):
MBI02_g02477_MAGBIO, MBI18_g24145_MAGBIO, MBI19_g04410_MAGBIO, MBI19_g37074_MAGBIO
